# Nucleotide metabolism > pyrimidines > catabolism > cytidine deaminase

Organism: Cucumis sativus L.
Source: MapMan bin assignment (PLAZA 5.0)

Genes assigned to this bin (1):
- CsaV3_1G040320

Identifier: 6.2.4.2
Parent bin: Nucleotide metabolism > pyrimidines > catabolism
